Organism: Triticum aestivum
Source: MapMan bin assignment (PLAZA 5.0)

Genes assigned to this bin (3):
- TraesCS3A03G0298000
- TraesCS3B03G0386300
- TraesCS3D03G0306200

MapMan bin: RNA processing > organelle machinery > RNA modification > C-to-U RNA editing > PPR-type RNA editing factor activities > RNA editing factor (CWM1)
Identifier: 16.11.3.3.4.61
Parent bin: RNA processing > organelle machinery > RNA modification > C-to-U RNA editing > PPR-type RNA editing factor activities
